Glycine, serine and threonine metabolism - Citrobacter enshiensis
KEGG pathway cens00260
Organism: Citrobacter enshiensis (Prokaryotes > Bacteria > Enterobacteria > Citrobacter)
The steps and any description are KEGG's general ones. This genome's genes are matched to them by orthology.
Class: Metabolism > Amino acid metabolism

Serine biosynthesis, glycerate-3P => serine (module M00020, complete in this genome):
(1) 3-Phospho-D-glycerate <=> 3-Phosphonooxypyruvate. 3-Phospho-D-glycerate + NAD+ <=> 3-Phosphonooxypyruvate + NADH + H+ (R01513, EC 1.1.1.95). Catalysed by D-3-phosphoglycerate dehydrogenase / 2-oxoglutarate reductase: serA (P2W74_03875).
(2) 3-Phosphonooxypyruvate <=> O-Phospho-L-serine. O-Phospho-L-serine + 2-Oxoglutarate <=> 3-Phosphonooxypyruvate + L-Glutamate (R04173, EC 2.6.1.52). Catalysed by phosphoserine aminotransferase: serC (P2W74_14935).
(3) O-Phospho-L-serine => L-Serine. O-Phospho-L-serine + H2O <=> L-Serine + Orthophosphate (R00582, EC 3.1.3.3). Catalysed by phosphoserine phosphatase: serB (P2W74_19570).

Betaine biosynthesis, choline => betaine (module M00555, complete in this genome):
(1) Choline => Betaine aldehyde. Choline + Acceptor <=> Betaine aldehyde + Reduced acceptor (R01025, EC 1.1.99.1). Catalysed by choline dehydrogenase: betA (P2W74_05345), P2W74_08200, betA (P2W74_16630).
(2) Betaine aldehyde => Betaine. Betaine aldehyde + NAD+ + H2O <=> Betaine + NADH + 2 H+ (R02565, EC 1.2.1.8). Catalysed by betaine-aldehyde dehydrogenase: betB (P2W74_16625). Alternatively: Betaine aldehyde + NADP+ + H2O <=> Betaine + NADPH + 2 H+ (R02566, EC 1.2.1.8). Catalysed by betaine-aldehyde dehydrogenase: betB.

Glycine cleavage system (module M00621, complete in this genome):
(1) Glycine + Lipoylprotein <=> [Protein]-S8-aminomethyldihydrolipoyllysine + CO2 (R03425, EC 1.4.4.2). Catalysed by glycine cleavage system P protein (glycine dehydrogenase): gcvP (P2W74_03925).
(2) [Protein]-S8-aminomethyldihydrolipoyllysine + Tetrahydrofolate <=> Dihydrolipoylprotein + 5,10-Methylenetetrahydrofolate + Ammonia (R04125, EC 2.1.2.10). Catalysed by glycine cleavage system T protein (aminomethyltransferase): gcvT (P2W74_03915).
(3) Dihydrolipoylprotein => Lipoylprotein. Dihydrolipoylprotein + NAD+ <=> Lipoylprotein + NADH + H+ (R03815, EC 1.8.1.4). Catalysed by dihydrolipoyl dehydrogenase: lpdA (P2W74_18960), lpdA (P2W74_21460).
(4) From the substrate of step 2: Glycine + Tetrahydrofolate => Ammonia + 5,10-Methylenetetrahydrofolate. Glycine + Tetrahydrofolate + NAD+ <=> 5,10-Methylenetetrahydrofolate + Ammonia + CO2 + NADH + H+ (R01221, EC 1.4.1.27). Catalysed by glycine cleavage system P protein (glycine dehydrogenase): gcvP; dihydrolipoyl dehydrogenase: lpdA; glycine cleavage system T protein (aminomethyltransferase): gcvT; glycine cleavage system H protein: gcvH (P2W74_03920).

Threonine biosynthesis, aspartate => homoserine => threonine (module M00018, partly present):
(1) L-Aspartate => 4-Phospho-L-aspartate. ATP + L-Aspartate <=> ADP + 4-Phospho-L-aspartate (R00480, EC 2.7.2.4). Catalysed by aspartate kinase: lysC (P2W74_21625); bifunctional aspartokinase / homoserine dehydrogenase 2: metL (P2W74_22065).
(2) 4-Phospho-L-aspartate => L-Aspartate 4-semialdehyde. L-Aspartate 4-semialdehyde + Orthophosphate + NADP+ <=> 4-Phospho-L-aspartate + NADPH + H+ (R02291, EC 1.2.1.11). Catalysed by aspartate-semialdehyde dehydrogenase: asd (P2W74_01310).
(3) L-Aspartate 4-semialdehyde <=> L-Homoserine. L-Homoserine + NAD+ <=> L-Aspartate 4-semialdehyde + NADH + H+ (R01773, EC 1.1.1.3). Catalysed by bifunctional aspartokinase / homoserine dehydrogenase 2: metL. Alternatively: L-Homoserine + NADP+ <=> L-Aspartate 4-semialdehyde + NADPH + H+ (R01775, EC 1.1.1.3). Catalysed by bifunctional aspartokinase / homoserine dehydrogenase 2: metL.
(4) L-Homoserine => O-Phospho-L-homoserine. Reaction R01771. No gene is listed for this step.
(5) O-Phospho-L-homoserine => L-Threonine. O-Phospho-L-homoserine + H2O <=> L-Threonine + Orthophosphate (R01466, EC 4.2.3.1). Catalysed by threonine synthase: thrC (P2W74_19475).

Further reactions:
  Glycine <=> L-Serine. 5,10-Methylenetetrahydrofolate + Glycine + H2O <=> Tetrahydrofolate + L-Serine (R00945, EC 2.1.2.1). Catalysed by glycine hydroxymethyltransferase: P2W74_06125.
  L-Serine => Pyruvate. L-Serine <=> Pyruvate + Ammonia (R00220, EC 4.3.1.17, 4.3.1.19). Catalysed by L-serine dehydratase: tdcG (P2W74_02785), sdaB (P2W74_04560), sdaA (P2W74_13785); threonine dehydratase: tdcB (P2W74_02760), ilvA (P2W74_23095).
  L-Threonine <=> Glycine. L-Threonine <=> Glycine + Acetaldehyde (R00751, EC 4.1.2.48). Catalysed by threonine aldolase: ltaE (P2W74_15170).
  Glycine <=> L-2-Amino-3-oxobutanoic acid. Acetyl-CoA + Glycine <=> CoA + L-2-Amino-3-oxobutanoic acid (R00371, EC 2.3.1.29). Catalysed by glycine C-acetyltransferase: kbl (P2W74_00475).
  Aminoacetone => Methylglyoxal. Aminoacetone + H2O + Oxygen <=> Methylglyoxal + Ammonia + Hydrogen peroxide (R02529, EC 1.4.3.21). Catalysed by primary-amine oxidase: tynA (P2W74_11550).
  Glycine <=> L-Allothreonine. L-Allothreonine <=> Glycine + Acetaldehyde (R06171, EC 4.1.2.48). Catalysed by threonine aldolase: ltaE.
  L-Allothreonine => L-2-Amino-3-oxobutanoic acid. L-Allothreonine + NADP+ <=> L-2-Amino-3-oxobutanoic acid + NADPH + H+ (R10851, EC 1.1.1.381). Catalysed by 3-hydroxy acid dehydrogenase / malonic semialdehyde reductase: ydfG (P2W74_12350).
  L-Threonine => 2-Oxobutanoate. L-Threonine <=> 2-Oxobutanoate + Ammonia (R00996, EC 4.3.1.19). Catalysed by threonine dehydratase: tdcB, ilvA.
  L-Threonine => L-2-Amino-3-oxobutanoic acid. L-Threonine + NAD+ <=> L-2-Amino-3-oxobutanoic acid + NADH + H+ (R01465, EC 1.1.1.103). Catalysed by threonine 3-dehydrogenase: tdh (P2W74_00480).
  L-Serine <=> D-Serine (R00589, EC 5.1.1.10). Catalysed by amino-acid racemase: P2W74_04320.
  D-Serine <=> Pyruvate. D-Serine <=> Pyruvate + Ammonia (R00221, EC 4.3.1.18). Catalysed by D-serine dehydratase: dsdA (P2W74_00080).
  L-Serine => Phosphatidylserine. CDP-diacylglycerol + L-Serine <=> CMP + Phosphatidylserine (R01800, EC 2.7.8.8). Catalysed by CDP-diacylglycerol---serine O-phosphatidyltransferase: pssA (P2W74_05940).
  L-Serine => L-Tryptophan. L-Serine + Indoleglycerol phosphate <=> L-Tryptophan + D-Glyceraldehyde 3-phosphate + H2O (R02722, EC 4.2.1.20). Catalysed by tryptophan synthase alpha chain: trpA (P2W74_11045); tryptophan synthase beta chain: trpB (P2W74_11050).
  D-Glycerate <=> Hydroxypyruvate. D-Glycerate + NAD+ <=> Hydroxypyruvate + NADH + H+ (R01388, EC 1.1.1.81). Catalysed by glyoxylate/hydroxypyruvate/2-ketogluconate reductase: ghrB (P2W74_00750); glyoxylate/hydroxypyruvate reductase: ghrA (P2W74_14390).
  D-Glycerate <=> Hydroxypyruvate. D-Glycerate + NADP+ <=> Hydroxypyruvate + NADPH + H+ (R01392, EC 1.1.1.79, 1.1.1.81). Catalysed by glyoxylate/hydroxypyruvate/2-ketogluconate reductase: ghrB; glyoxylate/hydroxypyruvate reductase: ghrA.
  D-Glycerate => 2-Phospho-D-glycerate. D-Glycerate + ATP <=> 2-Phospho-D-glycerate + ADP (R08572, EC 2.7.1.165). Catalysed by glycerate 2-kinase: P2W74_04605.
  2-Phospho-D-glycerate <=> 3-Phospho-D-glycerate (R01518, EC 5.4.2.11, 5.4.2.12). Catalysed by 2,3-bisphosphoglycerate-dependent phosphoglycerate mutase: gpmA (P2W74_15790); 2,3-bisphosphoglycerate-independent phosphoglycerate mutase: gpmM (P2W74_00500).

Modules complete in this genome:
  Serine biosynthesis, glycerate-3P => serine (M00020)
  Betaine biosynthesis, choline => betaine (M00555)
  Glycine cleavage system (M00621)
